One subsystem of AGORA2 Polynesia massiliensis MS3, a genome-scale metabolic model of Polynesia massiliensis MS3, version 2.01: 12 reactions and 13 genes.
Reactions are grouped by the subsystem they have in other AGORA2 strains.

1. ATP phosphoribosyltransferase, EC 2.4.2.17
   ATP + 5-Phospho-alpha-D-ribose 1-diphosphate -> Diphosphate + 1-(5-Phosphoribosyl)-ATP  (cytoplasm)
   Genes: Polynesia_massiliensis_MS3.RAST.CDS.3260 or (unknown gene and Polynesia_massiliensis_MS3.RAST.CDS.3259)
   MetaNetX MNXR68424

2. phosphoribosyl-ATP pyrophosphatase, EC 3.6.1.31
   Water + 1-(5-Phosphoribosyl)-ATP -> proton + Diphosphate + 1-(5-Phosphoribosyl)-AMP  (cytoplasm)
   Genes: Polynesia_massiliensis_MS3.RAST.CDS.3263 and Polynesia_massiliensis_MS3.RAST.CDS.3263
   MetaNetX MNXR4426

3. phosphoribosyl-AMP cyclohydrolase, EC 3.5.4.19
   Water + 1-(5-Phosphoribosyl)-AMP -> 1-(5-Phosphoribosyl)-5-[(5-phosphoribosylamino)methylideneamino]imidazole-4-carboxamide  (cytoplasm)
   Genes: Polynesia_massiliensis_MS3.RAST.CDS.3263 and Polynesia_massiliensis_MS3.RAST.CDS.3263
   MetaNetX MNXR4424

4. 1-(5-phosphoribosyl)-5-[(5-phosphoribosylamino)methylideneamino)imidazole-4-carboxamide isomerase, EC 5.3.1.16
   1-(5-Phosphoribosyl)-5-[(5-phosphoribosylamino)methylideneamino]imidazole-4-carboxamide <-> 5-[(5-phospho-1-deoxyribulos-1-ylamino)methylideneamino]-1-(5-phosphoribosyl)imidazole-4-carboxamide  (cytoplasm)
   Genes: Polynesia_massiliensis_MS3.RAST.CDS.2898
   MetaNetX MNXR4439

5. Imidazole-glycerol-3-phosphate synthase, EC 2.4.2.-
   L-glutamine + 5-[(5-phospho-1-deoxyribulos-1-ylamino)methylideneamino]-1-(5-phosphoribosyl)imidazole-4-carboxamide -> 5-Amino-1-(5-Phospho-D-ribosyl)imidazole-4-carboxamide + D-erythro-1-(Imidazol-4-yl)glycerol 3-phosphate + L-glutamate + proton  (cytoplasm)
   Genes: Polynesia_massiliensis_MS3.RAST.CDS.2464 and Polynesia_massiliensis_MS3.RAST.CDS.2463
   MetaNetX MNXR31741

6. imidazoleglycerol-phosphate dehydratase, EC 4.2.1.19
   D-erythro-1-(Imidazol-4-yl)glycerol 3-phosphate -> Water + 3-(Imidazol-4-yl)-2-oxopropyl phosphate  (cytoplasm)
   Genes: Polynesia_massiliensis_MS3.RAST.CDS.3262
   MetaNetX MNXR3090

7. Histidinol-phosphate aminotransferase (EC 2.6.1.9)
   2-Oxoglutarate + L-Histidinol phosphate <-> L-glutamate + 3-(Imidazol-4-yl)-2-oxopropyl phosphate  (cytoplasm)
   Genes: Polynesia_massiliensis_MS3.RAST.CDS.7425 and unknown gene
   MetaNetX MNXR31722

8. Nforglu[c] amidohydrolase, EC 3.5.1.68
   Water + N-Formyl-L-glutamate <-> Formate + L-glutamate  (cytoplasm)
   Genes: Polynesia_massiliensis_MS3.RAST.CDS.7367
   MetaNetX MNXR31971

9. histidinol-phosphatase, EC 3.1.3.15
   Water + L-Histidinol phosphate -> L-Histidinol + hydrogenphosphate  (cytoplasm)
   Genes: Polynesia_massiliensis_MS3.RAST.CDS.2276
   MetaNetX MNXR2969

10. L-histidinol:NAD+ oxidoreductase
   L-Histidinol + Nicotinamide adenine dinucleotide <-> proton + L-Histidinal + Nicotinamide adenine dinucleotide - reduced  (cytoplasm)
   Genes: Polynesia_massiliensis_MS3.RAST.CDS.3261
   MetaNetX MNXR58251

11. L-histidinal:NAD+ oxidoreductase
   Water + L-Histidinal + Nicotinamide adenine dinucleotide -> 2 proton + L-histidine + Nicotinamide adenine dinucleotide - reduced  (cytoplasm)
   Genes: Polynesia_massiliensis_MS3.RAST.CDS.3261
   MetaNetX MNXR59227

12. Imidazole Acetaldeyde Dehydrogenase, EC 1.2.1.3
   Water + imidazole-4-acetaldehyde + Nicotinamide adenine dinucleotide -> 2 proton + imidazol-4-ylacetate + Nicotinamide adenine dinucleotide - reduced  (cytoplasm)
   Genes: Polynesia_massiliensis_MS3.RAST.CDS.696 or Polynesia_massiliensis_MS3.RAST.CDS.2748
   Rhea 31062; KEGG R04065; MetaNetX MNXR95745

Subsystem: Histidine metabolism